Glycogen biosynthesis in Devosia marina

Class: Glycan biosynthesis. Proteins placed by automatic annotation (unreviewed entries).

Member: glucose-1-phosphate adenylyltransferase (EC 2.7.7.27). Genes: glgC (GO014_07080, A0A7X3K2T4)
  alpha-D-glucose 1-phosphate + ATP + H(+) = ADP-alpha-D-glucose + diphosphate [RHEA:12120]
Member: starch synthase (EC 2.4.1.21). Genes: glgA (GO014_07075, A0A7X3K300)
  [(1->4)-alpha-D-glucosyl](n) + ADP-alpha-D-glucose = [(1->4)-alpha-D-glucosyl](n+1) + ADP + H(+) [RHEA:18189]
Other members. Genes: glgB (GO014_07085, A0A7X3K3D3)
